Glycogen biosynthesis in Bradyrhizobium commune

Class: Glycan biosynthesis. Proteins placed by automatic annotation (unreviewed entries).

Member: glucose-1-phosphate adenylyltransferase (EC 2.7.7.27). Genes: glgC (IC761_09765, A0A7S9D9K4)
  alpha-D-glucose 1-phosphate + ATP + H(+) = ADP-alpha-D-glucose + diphosphate [RHEA:12120]
Member: starch synthase (EC 2.4.1.21). Genes: glgA (IC761_25395, A0A7S9D290), glgA (IC761_09760, A0A7S9D967)
  [(1->4)-alpha-D-glucosyl](n) + ADP-alpha-D-glucose = [(1->4)-alpha-D-glucosyl](n+1) + ADP + H(+) [RHEA:18189]
Other members. Genes: glgB (IC761_08100, A0A7S9D8K8)
